4-aminobenzoate biosynthesis

Organism: Ananas comosus
Source: PineappleCyc enzyme list, placed on PMN pathways by enzyme name (computationally predicted pathway/genome database)

Identifier: PWY-6543
Synonyms: pABA biosynthesis I; plastidial PABA biosynthesis; PABA biosynthesis in plastids; p-aminobenzoate biosynthesis I
Pathway class: 4-Aminobenzoate Biosynthesis
Linked pathways: 4-aminobenzoate -> tetrahydrofolate biosynthesis I
Evidence in the reference record: experimental

Summary (from the reference record of this pathway):
4-Aminobenzoate is an important metabolic intermediate, leading to the biosynthesis of various products such as folates, ubiquinone (in eukaryotes), and various bacterial antibiotics (e.g.. candicidin). 4-Aminobenzoate is produced from chorismate in two steps. In the first step EC 2.6.1.85, aminodeoxychorismate synthase, synthesizes 4-amino-4-deoxychorismate from chorismate and L-glutamine. The enzyme is composed from two subunit, PabA and PabB (in some organisms they are fused together into a bifunctional protein). PabA functions as a glutaminase, but only when in complex with PabB. PabB is an aminodeoxychorismate synthase that utilizes chorismate, and the nacent ammonia derived from glutamine hydrolysis by PabA, as substrates. In the absence of PabA, PabB can utilize added ammonia (at a reduced rate) to aminate chorismate and produce 4-amino-4-deoxychorismate [PMID 1637823, 2251281]. In the second step EC 4.1.3.38, aminodeoxychorismate lyase (PabC), forms the final product. The reaction involves the elimination of pyruvate from 4-amino-4-deoxychorismate with concomitant aromatization of the cyclohexadiene ring. The enzyme is classified as an α,β-lyase of the fold-type IV family, and requires pyridoxal 5'-phosphate for activity [PMID 11011151].

Reactions in order:
1. chorismate + L-glutamine => 4-amino-4-deoxychorismate + L-glutamate (EC 2.6.1.85; PABASYN-RXN)
   enzyme: 4-amino-4-deoxychorismate synthase, encoded by Aco011443
2. 4-amino-4-deoxychorismate => H+ + 4-aminobenzoate + pyruvate (EC 4.1.3.38; ADCLY-RXN)
   enzyme: aminodeoxychorismate lyase, encoded by Aco004418, Aco020092, Aco023210

Genes (4): Aco011443, Aco004418, Aco020092, Aco023210
